# O-Antigen repeat unit biosynthesis - Buttiauxella sp. 3AFRM03
KEGG pathway buf00542
Organism: Buttiauxella sp. 3AFRM03 (Prokaryotes > Bacteria > Enterobacteria > Buttiauxella)
Projected from a reference pathway through KEGG orthologs, so not all of it need apply to this organism.
Class: Metabolism > Glycan biosynthesis and metabolism

O-antigen is a repetitive glycan polymer synthesized as the most variable part in the lipopolysaccharide (LPS) biosynthesis (map00541). Structural diversity of O-antigen repeat units results from genetic diversity as summarized here for completely sequenced Escherichia coli genomes, many of which are for pathogenic strains.

Genes
- D8682_14710: UDP-N-acetylglucosamine--undecaprenyl-phosphate N-acetylglucosaminephosphotransferase [K02851; EC 2.7.8.33, 2.7.8.35]
